MapMan bin: Cell cycle organisation > mitosis and meiosis > sister chromatid separation > spindle assembly checkpoint machinery > mitotic checkpoint kinase (MPS1)
Species: Helianthus annuus
Database: MapMan bin assignment (PLAZA 5.0)
Identifier: 13.3.4.5.6
Parent bin: Cell cycle organisation > mitosis and meiosis > sister chromatid separation > spindle assembly checkpoint machinery

Genes assigned to this bin (2):
- HanXRQChr04g0111641
- HanXRQChr05g0151061
